Organism: Lotus japonicus
Source: MapMan bin assignment (PLAZA 5.0)

Sucrose (64):
LjContig00141g0017756, Lj6g0017264, LjContig00141g0002673, Lj1g0027693, Lj5g0004757, Lj4g0002295, Lj1g0025923, Lj5g0013092, LjContig00049g0021805, Lj6g0010813, Lj5g0009350, Lj3g0019080, Lj5g0020930, LjContig00141g0006177, Lj5g0007576, Lj6g0026471, Lj4g0020918, Lj2g0016905, Lj1g0023103, Lj2g0026144, LjContig00141g0019465, Lj4g0026000, Lj3g0020990, Lj2g0017022, Lj1g0009389,
Lj5g0007082, Lj5g0015971, Lj1g0022254, Lj1g0023619, LjContig00141g0006487, Lj3g0025131, Lj6g0001728, Lj3g0008252, Lj5g0024433, Lj2g0006370, Lj6g0005452, Lj3g0014154, Lj6g0024216, LjContig00141g0027993, LjContig00141g0005182, Lj4g0010932, LjContig00081g0007279, Lj3g0002836, Lj6g0005661, Lj3g0021662, Lj4g0025620, Lj1g0005811, LjContig00222g0018563, Lj6g0001244, Lj4g0005618,
Lj1g0018415, Lj3g0006301, Lj2g0024490, Lj2g0020627, LjContig00155g0018436, Lj3g0008394, Lj3g0022929, Lj4g0012283, Lj3g0017093, Lj4g0012235, Lj3g0019416, Lj5g0005124, Lj5g0019055, Lj4g0017115

Gluconeogenesis (7):
Lj1g0000624, Lj2g0012739, Lj2g0017022, Lj4g0014830, Lj5g0006944, Lj5g0015971, Lj6g0017264

Fermentation (11):
Lj3g0023215, Lj4g0018948, Lj4g0020657, Lj1g0024973, Lj2g0003598, Lj6g0019898, Lj1g0005849, Lj3g0025135, Lj4g0002511, Lj1g0016695, Lj2g0000249

Plastidial glycolysis (17):
Lj1g0005278, Lj2g0016955, Lj5g0012996, Lj3g0007601, Lj2g0019493, Lj1g0015985, Lj4g0017425, Lj5g0004560, Lj2g0020709, Lj3g0004828, Lj1g0027517, Lj4g0005414, Lj5g0015685, Lj4g0027660, Lj5g0020856, Lj1g0022328, Lj3g0018814

Nucleotide sugar biosynthesis (57):
Lj1g0028196, Lj3g0005710, Lj3g0024563, Lj6g0014221, Lj2g0022271, Lj4g0017343, Lj4g0020413, Lj6g0025051, Lj2g0016006, Lj2g0012431, Lj2g0016661, Lj4g0018518, Lj4g0017613, Lj3g0027605, Lj4g0023569, Lj2g0020184, Lj2g0020225, Lj1g0000193, Lj3g0010543, Lj2g0024676, Lj5g0024079, Lj1g0001762, LjContig00312_ERROPOS870357g0026313, Lj6g0000873, Lj6g0009489,
Lj3g0007593, LjContig00141g0028232, LjContig00049g0028236, Lj1g0027377, Lj3g0011440, Lj4g0024140, Lj5g0010631, Lj4g0011735, Lj1g0018471, Lj2g0000633, Lj6g0026768, Lj6g0024117, Lj2g0016228, Lj3g0011020, Lj1g0004664, Lj3g0002575, Lj1g0005831, Lj3g0027984, Lj2g0027925, Lj5g0014803, Lj3g0020672, Lj2g0015428, Lj1g0006497, Lj5g0008814, Lj4g0011937,
Lj1g0017915, Lj4g0024487, Lj2g0000270, Lj3g0009251, Lj1g0006712, Lj4g0011282, Lj4g0016588

Starch (59):
Lj1g0001267 Lj1g0001358 Lj1g0003506 Lj1g0005022 Lj1g0005559 Lj1g0008834 Lj1g0008968 Lj1g0013086 Lj1g0013315 Lj1g0019696 Lj1g0022645 Lj1g0023223 Lj1g0023484 Lj1g0024384 Lj1g0024653 Lj1g0025305 Lj1g0027937 Lj1g0028208 Lj2g0003595 Lj2g0004726 Lj2g0005477 Lj2g0005479 Lj2g0009181 Lj2g0016593 Lj2g0019191
Lj2g0024864 Lj2g0024947 Lj3g0003963 Lj3g0008789 Lj3g0010624 Lj3g0010653 Lj3g0015192 Lj3g0024834 Lj4g0008551 Lj4g0009995 Lj4g0010957 Lj4g0012667 Lj4g0014019 Lj4g0022586 Lj4g0023046 Lj5g0001445 Lj5g0007692 Lj5g0009189 Lj5g0009227 Lj5g0009531 Lj5g0010068 Lj5g0011331 Lj5g0018308 Lj5g0018957 Lj5g0021919
Lj5g0026674 Lj6g0001493 Lj6g0007596 Lj6g0016611 Lj6g0019683 Lj6g0028016 LjContig00081g0017715 LjContig00389g0014251 LjContig00408g0023356

Trehalose (14):
Lj1g0013842, Lj1g0024793, Lj1g0026756, Lj3g0002561, Lj3g0007787, Lj3g0012019, Lj3g0012470, Lj3g0024113, Lj3g0025510, Lj4g0008517, Lj4g0010799, Lj4g0012591, Lj4g0019041, Lj6g0027496

Oligosaccharide (10):
Lj1g0002116, Lj1g0018747, Lj1g0025198, Lj1g0025492, Lj2g0002756, Lj3g0001435, Lj4g0004012, Lj4g0007069, Lj5g0012442, LjContig00081g0002442

Sorbitol (2):
Lj3g0015485, Lj2g0015167

Mannose (6):
Lj1g0015014, Lj2g0022865, Lj2g0024314, Lj3g0015485, Lj4g0021464, Lj5g0013059

Galactose (2):
Lj6g0012179, Lj4g0010100

Ribose (1):
Lj3g0000931

Oxidative pentose phosphate pathway (24):
Lj1g0014999, Lj1g0011948, Lj1g0003550, Lj1g0025847, Lj3g0016539, Lj3g0000852, Lj4g0027400, Lj1g0014131, Lj1g0018965, Lj1g0025256, Lj3g0025523, Lj1g0025875, Lj5g0026699, Lj1g0004245, Lj2g0022028, Lj2g0001557, Lj4g0028159, Lj2g0004420, Lj6g0016714, Lj5g0000937, Lj1g0015395, Lj1g0024039, Lj2g0026908, Lj1g0008112

MapMan bin: Carbohydrate metabolism
Identifier: 3
Child terms with annotated genes: Carbohydrate metabolism > sucrose metabolism (64); Carbohydrate metabolism > gluconeogenesis (7); Carbohydrate metabolism > fermentation (11); Carbohydrate metabolism > plastidial glycolysis (17); Carbohydrate metabolism > nucleotide sugar biosynthesis (57); Carbohydrate metabolism > starch metabolism (59); Carbohydrate metabolism > trehalose metabolism (14); Carbohydrate metabolism > oligosaccharide metabolism (10); Carbohydrate metabolism > sorbitol metabolism (2); Carbohydrate metabolism > mannose metabolism (6); Carbohydrate metabolism > galactose metabolism (2); Carbohydrate metabolism > ribose metabolism (1); Carbohydrate metabolism > oxidative pentose phosphate pathway (24)
